Pathway: Biotin metabolism - Serpentinimonas raichei
KEGG pathway cbaa00780
Organism: Serpentinimonas raichei (Prokaryotes > Bacteria > Betaproteobacteria > Serpentinimonas)
Derived from the reference map by orthology, which does not show that the pathway is active here.
Class: Metabolism > Metabolism of cofactors and vitamins

[Biotin biosynthesis, pimeloyl-ACP/CoA => biotin (module M00123, complete in this genome)]
Step 1: Pimeloyl-[acyl-carrier protein] => 8-Amino-7-oxononanoate. Pimeloyl-[acyl-carrier protein] + L-Alanine <=> 8-Amino-7-oxononanoate + Acyl-carrier protein + CO2 (R10124, EC 2.3.1.47). Catalysed by 8-amino-7-oxononanoate synthase: bioF (SRAA_1308).
Step 2: New starting compound: Pimeloyl-CoA => 8-Amino-7-oxononanoate. Pimeloyl-CoA + L-Alanine <=> 8-Amino-7-oxononanoate + CoA + CO2 (R03210, EC 2.3.1.47). Catalysed by 8-amino-7-oxononanoate synthase: bioF.
Step 3: 8-Amino-7-oxononanoate => 7,8-Diaminononanoate. S-Adenosyl-L-methionine + 8-Amino-7-oxononanoate <=> S-Adenosyl-4-methylthio-2-oxobutanoate + 7,8-Diaminononanoate (R03231, EC 2.6.1.62). Catalysed by adenosylmethionine---8-amino-7-oxononanoate aminotransferase: bioA (SRAA_1309).
Step 4: 7,8-Diaminononanoate => Dethiobiotin. ATP + 7,8-Diaminononanoate + CO2 <=> ADP + Orthophosphate + Dethiobiotin (R03182, EC 6.3.3.3). Catalysed by dethiobiotin synthetase: SRAA_1307.
Step 5: Dethiobiotin => Biotin. Dethiobiotin + Sulfur donor + 2 S-Adenosyl-L-methionine + 2 e- + 2 H+ <=> Biotin + 2 L-Methionine + 2 5'-Deoxyadenosine (R01078, EC 2.8.1.6). Catalysed by biotin synthase: bioB (SRAA_1306).

[Pimeloyl-ACP biosynthesis, BioC-BioH pathway, malonyl-ACP => pimeloyl-ACP (module M00572, partly present)]
Step 1: Malonyl-[acyl-carrier protein] => Malonyl-[acp] methyl ester. S-Adenosyl-L-methionine + Malonyl-[acyl-carrier protein] <=> S-Adenosyl-L-homocysteine + Malonyl-[acp] methyl ester (R09543, EC 2.1.1.197). Catalysed by malonyl-CoA O-methyltransferase: SRAA_1531.
Step 2: Malonyl-[acp] methyl ester => 3-Ketoglutaryl-[acp] methyl ester. Malonyl-[acp] methyl ester + Malonyl-[acyl-carrier protein] <=> 3-Ketoglutaryl-[acp] methyl ester + CO2 + Acyl-carrier protein (R10115, EC 2.3.1.179). Catalysed by 3-oxoacyl-[acyl-carrier-protein] synthase II: fabF1 (SRAA_1719).
Step 3: 3-Ketoglutaryl-[acp] methyl ester => 3-Hydroxyglutaryl-[acp] methyl ester. 3-Ketoglutaryl-[acp] methyl ester + NADPH + H+ <=> 3-Hydroxyglutaryl-[acp] methyl ester + NADP+ (R10116, EC 1.1.1.100). Catalysed by 3-oxoacyl-[acyl-carrier protein] reductase: SRAA_1787, SRAA_0814, fabG (SRAA_1721), SRAA_0705.
Step 4: 3-Hydroxyglutaryl-[acp] methyl ester => Enoylglutaryl-[acp] methyl ester. 3-Hydroxyglutaryl-[acp] methyl ester <=> Enoylglutaryl-[acp] methyl ester + H2O (R10117, EC 4.2.1.59). Catalysed by 3-hydroxyacyl-[acyl-carrier-protein] dehydratase: SRAA_0731.
Step 5: Enoylglutaryl-[acp] methyl ester => Glutaryl-[acp] methyl ester. Enoylglutaryl-[acp] methyl ester + NADPH + H+ <=> Glutaryl-[acp] methyl ester + NADP+ (R10118, EC 1.3.1.10). Catalysed by enoyl-[acyl-carrier protein] reductase I: SRAA_0657, fabI (SRAA_2207).
Step 6: Glutaryl-[acp] methyl ester => 3-Ketopimeloyl-[acp] methyl ester. Glutaryl-[acp] methyl ester + Malonyl-[acyl-carrier protein] <=> 3-Ketopimeloyl-[acp] methyl ester + CO2 + Acyl-carrier protein (R10119, EC 2.3.1.179). Catalysed by 3-oxoacyl-[acyl-carrier-protein] synthase II: fabF1.
Step 7: 3-Ketopimeloyl-[acp] methyl ester => 3-Hydroxypimeloyl-[acp] methyl ester. 3-Ketopimeloyl-[acp] methyl ester + NADPH + H+ <=> 3-Hydroxypimeloyl-[acp] methyl ester + NADP+ (R10120, EC 1.1.1.100). Catalysed by 3-oxoacyl-[acyl-carrier protein] reductase: SRAA_1787, SRAA_0814, fabG, SRAA_0705.
Step 8: 3-Hydroxypimeloyl-[acp] methyl ester => Enoylpimeloyl-[acp] methyl ester. 3-Hydroxypimeloyl-[acp] methyl ester <=> Enoylpimeloyl-[acp] methyl ester + H2O (R10121, EC 4.2.1.59). Catalysed by 3-hydroxyacyl-[acyl-carrier-protein] dehydratase: SRAA_0731.
Step 9: Enoylpimeloyl-[acp] methyl ester => Pimeloyl-[acyl-carrier protein] methyl ester. Enoylpimeloyl-[acp] methyl ester + NADPH + H+ <=> Pimeloyl-[acyl-carrier protein] methyl ester + NADP+ (R10122, EC 1.3.1.10). Catalysed by enoyl-[acyl-carrier protein] reductase I: SRAA_0657, fabI.
Step 10: Pimeloyl-[acyl-carrier protein] methyl ester => Pimeloyl-[acyl-carrier protein]. Reaction R09725. No gene is listed for this step.

[Further reactions]
- 8-Amino-7-(carboxyamino)nonanoate => Dethiobiotin. 8-Amino-7-(carboxyamino)nonanoate + ATP <=> Dethiobiotin + ADP + Orthophosphate (R12934, EC 6.3.3.3). Catalysed by dethiobiotin synthetase: SRAA_1307.
- Biotin => Biotinyl-5'-AMP. ATP + Biotin <=> Diphosphate + Biotinyl-5'-AMP (R01074, EC 6.3.4.15). Catalysed by BirA family transcriptional regulator, biotin operon repressor / biotin---[acetyl-CoA-carboxylase] ligase: SRAA_2053.
- Biotinyl-5'-AMP => Holo-[carboxylase]. Biotinyl-5'-AMP + Apo-[carboxylase] <=> AMP + Holo-[carboxylase] (R05145, EC 6.3.4.15). Catalysed by BirA family transcriptional regulator, biotin operon repressor / biotin---[acetyl-CoA-carboxylase] ligase: SRAA_2053.

[Modules complete in this genome]
- Biotin biosynthesis, pimeloyl-ACP/CoA => biotin (M00123)
